One subsystem of phaeogem Laminaria digitata MALE, a genome-scale metabolic model of Laminaria digitata: 4 reactions and 68 genes.

1. (S)-Malate hydro-lyase
   (S)-malate ⇌ fumarate + H2O  (cytosol)
   Genes: (L_digitata_M_contig30073_2_1 and L_digitata_M_contig32213_2_1 and L_digitata_M_contig32213_1_1 and L_digitata_M_contig30073_1_1 and L_digitata_M_contig23306_1_1) or (L_digitata_M_contig42544_4_1 and L_digitata_M_contig126092_1_1 and L_digitata_M_contig126408_1_1 and L_digitata_M_contig123874_1_1 and L_digitata_M_contig5144_4_2 and L_digitata_M_contig128988_1_1 and L_digitata_M_contig155232_1_1 and L_digitata_M_contig126505_1_1 and L_digitata_M_contig51334_1_1) or (L_digitata_M_contig28354_1_1 and L_digitata_M_contig65962_1_1) or (L_digitata_M_contig51334_1_1) or (L_digitata_M_contig42544_4_1 and L_digitata_M_contig126505_1_1 and L_digitata_M_contig126092_1_1) or (L_digitata_M_contig5144_4_2 and L_digitata_M_contig128988_1_1) or (L_digitata_M_contig65962_1_1) or (L_digitata_M_contig123874_1_1 and L_digitata_M_contig155232_1_1) or (L_digitata_M_contig23306_1_1) or (L_digitata_M_contig32213_1_1) or (L_digitata_M_contig40282_1_1 and L_digitata_M_contig4504_4_1) or (L_digitata_M_contig32213_2_1 and L_digitata_M_contig30073_1_1) or (L_digitata_M_contig42544_4_1 and L_digitata_M_contig126505_1_1 and L_digitata_M_contig126092_1_1 and L_digitata_M_contig51334_1_1) or (L_digitata_M_contig32213_2_1 and L_digitata_M_contig30073_1_1 and L_digitata_M_contig32213_1_1) or (L_digitata_M_contig126408_1_1 and L_digitata_M_contig123874_1_1 and L_digitata_M_contig5144_4_2 and L_digitata_M_contig128988_1_1 and L_digitata_M_contig155232_1_1) or (L_digitata_M_contig28354_1_1) or (L_digitata_M_contig23306_1_1 and L_digitata_M_contig30073_2_1) or (L_digitata_M_contig40282_1_1) or (L_digitata_M_contig5144_4_2 and L_digitata_M_contig126408_1_1 and L_digitata_M_contig128988_1_1) or (L_digitata_M_contig79842_1_1 and L_digitata_M_contig30073_2_1 and L_digitata_M_contig32213_2_1 and L_digitata_M_contig32213_1_1 and L_digitata_M_contig30073_1_1 and L_digitata_M_contig23306_1_1) or (L_digitata_M_contig126408_1_1) or (L_digitata_M_contig4504_4_1) or (L_digitata_M_contig30073_2_1) or (L_digitata_M_contig32213_2_1) or (L_digitata_M_contig30073_1_1)

2. FRD
   a menaquinol + fumarate ⇌ a menaquinone + succinate  (cytosol)
   Genes: (L_digitata_M_contig48607_1_2 and L_digitata_M_contig41460_4_1 and L_digitata_M_contig41460_1_1 and L_digitata_M_contig119090_1_1) or (L_digitata_M_contig41460_1_1) or (L_digitata_M_contig143403_1_1) or (L_digitata_M_contig126334_1_1 and L_digitata_M_contig135518_1_1 and L_digitata_M_contig39474_1_1 and L_digitata_M_contig75094_1_1) or (L_digitata_M_contig48607_1_2) or (L_digitata_M_contig71137_1_1) or (L_digitata_M_contig150304_1_1) or (L_digitata_M_contig38492_1_1) or (L_digitata_M_contig19844_1_1) or (L_digitata_M_contig119090_1_1 and L_digitata_M_contig41460_4_1) or (L_digitata_M_contig70260_1_1) or (L_digitata_M_contig21900_1_1) or (L_digitata_M_contig53596_2_1 and L_digitata_M_contig119090_1_1 and L_digitata_M_contig41460_1_1 and L_digitata_M_contig135518_1_1 and L_digitata_M_contig109700_1_1 and L_digitata_M_contig21900_1_1 and L_digitata_M_contig75094_1_1 and L_digitata_M_contig41460_4_1 and L_digitata_M_contig39474_1_1 and L_digitata_M_contig55097_1_1 and L_digitata_M_contig126334_1_1 and L_digitata_M_contig48607_1_2 and L_digitata_M_contig70260_1_1) or (L_digitata_M_contig143403_1_1 and L_digitata_M_contig95714_1_1 and L_digitata_M_contig150304_1_1) or (L_digitata_M_contig18721_4_1) or (L_digitata_M_contig19844_1_1 and L_digitata_M_contig55097_2_1 and L_digitata_M_contig51649_2_1) or (L_digitata_M_contig143403_1_1 and L_digitata_M_contig95714_1_1 and L_digitata_M_contig150304_1_1 and L_digitata_M_contig38492_1_1) or (L_digitata_M_contig48607_1_2 and L_digitata_M_contig41460_4_1 and L_digitata_M_contig119090_1_1) or (L_digitata_M_contig55097_1_1) or (L_digitata_M_contig109984_1_1 and L_digitata_M_contig142406_1_1) or (L_digitata_M_contig126334_1_1) or (L_digitata_M_contig55097_2_1 and L_digitata_M_contig51649_2_1) or (L_digitata_M_contig92667_1_1) or (L_digitata_M_contig133948_1_1) or (L_digitata_M_contig134261_1_1) or (L_digitata_M_contig124456_1_1) or (L_digitata_M_contig103508_1_1) or (L_digitata_M_contig153080_1_1)

3. (S)-malate:NAD+ oxidoreductase
   (S)-malate + NAD+ ⇌ oxaloacetate + NADH + H+  (cytosol)
   Genes: (L_digitata_M_contig9072_1_2) or (L_digitata_M_contig923_1_1) or (L_digitata_M_contig644_1_1) or (L_digitata_M_contig39083_1_2) or (L_digitata_M_contig923_1_1 and L_digitata_M_contig9072_1_2) or (L_digitata_M_contig154811_1_1) or (L_digitata_M_contig62323_1_1) or (L_digitata_M_contig53769_2_1 and L_digitata_M_contig124582_1_1) or (L_digitata_M_contig14977_1_5) or (L_digitata_M_contig138865_1_1 and L_digitata_M_contig74371_1_1)

4. (R)-2-Methyl-3-oxopropanoyl-CoA CoA-carbonylmutase
   (R)-methylmalonyl-CoA ⇌ succinyl-CoA  (cytosol)
   Genes: (L_digitata_M_contig58775_1_1 and L_digitata_M_contig83087_2_1 and L_digitata_M_contig96710_1_1 and L_digitata_M_contig128473_1_1 and L_digitata_M_contig89982_1_1 and L_digitata_M_contig28103_1_1 and L_digitata_M_contig113897_1_1 and L_digitata_M_contig115930_1_1) or (L_digitata_M_contig58775_1_1 and L_digitata_M_contig128473_1_1 and L_digitata_M_contig89982_1_1 and L_digitata_M_contig28103_1_1 and L_digitata_M_contig113897_1_1 and L_digitata_M_contig115930_1_1) or (L_digitata_M_contig83087_2_1 and L_digitata_M_contig96710_1_1) or (L_digitata_M_contig128473_1_1)

Subsystem: pyruvate fermentation to propanoate I